Nucleotides in Tardiphaga robiniae Vaf 07
Subsystem of EMBL GEMs Tardiphaga robiniae Vaf 07, a genome-scale metabolic model of Tardiphaga robiniae Vaf 07. It holds 4 reactions and 3 genes.
The model file names no subsystems; reactions are grouped by the subsystem or pathway that their identifiers have in BiGG, VMH, KEGG or MetaCyc, so a group may be only a fragment of its pathway.

1. Adenylate kinase (d form) (ADKd)
   DAMP + DATP <-> 2 DADP  (cytosol)
   Genes: WP_068731457.1

2. Adenylate kinase (CPK1)
   CMP + CTP <-> 2 CDP  (cytosol)
   Genes: WP_068731457.1

3. Adenylate kinase (CYTK2_1)
   CTP + DCMP <-> CDP + DCDP  (cytosol)
   Genes: WP_068731457.1

4. Sulfate adenylyltransferase (SADT), EC 2.7.7.4
   ATP + H+ + Sulfate -> Adenosine 5'-phosphosulfate + Diphosphate  (cytosol)
   Genes: WP_068731681.1 and WP_068731683.1